Nudt2
Organism: Rattus norvegicus (translated from human by orthology)
Identifier: Q6PEC0
Protein name: Bis(5'-nucleosyl)-tetraphosphatase [asymmetrical]

Regulation collected from pathway and interaction resources:
1. E2f4 regulates transcription of Nudt2 [ENCODE-proximal, HTRIdb, PAZAR, ReMap, DoRothEA confidence B; PMID 17531812]